Pyrimidine metabolism - Styela clava (leathery sea squirt)
KEGG pathway sclv00240
Organism: Styela clava (leathery sea squirt) (Eukaryotes > Animals > other Chordates > Tunicates)
Genes are placed on KEGG's reference pathway by orthology. The organism may not use every step.
Class: Metabolism > Nucleotide metabolism

Pyrimidine degradation, uracil => beta-alanine, thymine => 3-aminoisobutanoate (module M00046, complete in this genome)
(1) Uracil <=> 5,6-Dihydrouracil. 5,6-Dihydrouracil + NADP+ <=> Uracil + NADPH + H+ (R00978, EC 1.3.1.2). Catalysed by dihydropyrimidine dehydrogenase (NADP+): 120345830.
(2) 5,6-Dihydrouracil <=> 3-Ureidopropionate. 5,6-Dihydrouracil + H2O <=> 3-Ureidopropionate (R02269, EC 3.5.2.2). Catalysed by dihydropyrimidinase: 120331016, 120331030.
(3) 3-Ureidopropionate => beta-Alanine. 3-Ureidopropionate + H2O <=> beta-Alanine + CO2 + Ammonia (R00905, EC 3.5.1.6). Catalysed by beta-ureidopropionase: 120336608, 120336610.
(4) New starting compound: Thymine <=> (R)-5,6-Dihydrothymine. (R)-5,6-Dihydrothymine + NADP+ <=> Thymine + NADPH + H+ (R01415, EC 1.3.1.2). Catalysed by dihydropyrimidine dehydrogenase (NADP+): 120345830.
(5) (R)-5,6-Dihydrothymine <=> (R)-3-Ureidoisobutyrate. (R)-5,6-Dihydrothymine + H2O <=> (R)-3-Ureidoisobutyrate (R03055, EC 3.5.2.2). Catalysed by dihydropyrimidinase: 120331016, 120331030.
(6) (R)-3-Ureidoisobutyrate => (R)-3-Amino-2-methylpropanoate. (R)-3-Ureidoisobutyrate + H2O <=> (R)-3-Amino-2-methylpropanoate + CO2 + Ammonia (R04666, EC 3.5.1.6). Catalysed by beta-ureidopropionase: 120336608, 120336610.

Pyrimidine deoxyribonucleotide biosynthesis, UDP => dTTP (module M00938, complete in this genome)
(1) UDP => dUDP. dUDP + Thioredoxin disulfide + H2O <=> Thioredoxin + UDP (R02018, EC 1.17.4.1). Catalysed by ribonucleoside-diphosphate reductase subunit M1: 120340964; ribonucleoside-diphosphate reductase subunit M2: 120329712, 120348609.
(2) dUDP <=> dUTP. ATP + dUDP <=> ADP + dUTP (R02331, EC 2.7.4.6). Catalysed by nucleoside-diphosphate kinase: 120328132, 120331101; adenylate/nucleoside-diphosphate kinase: 120338374.
(3) dUTP => dUMP. dUTP + H2O <=> dUMP + Diphosphate (R02100, EC 3.6.1.23). Catalysed by dUTP diphosphatase: 120333456.
(4) dUMP => dTMP. dUMP + 5,10-Methylenetetrahydrofolate <=> Dihydrofolate + dTMP (R02101, EC 2.1.1.45). Catalysed by thymidylate synthase: 120339323.
(5) dTMP => dTDP. ATP + dTMP <=> ADP + dTDP (R02094, EC 2.7.4.9). Catalysed by dTMP kinase: 120332844.
(6) dTDP <=> dTTP. ATP + dTDP <=> ADP + dTTP (R02093, EC 2.7.4.6). Catalysed by nucleoside-diphosphate kinase: 120328132, 120331101; adenylate/nucleoside-diphosphate kinase: 120338374.

Pyrimidine ribonucleotide biosynthesis, UMP => UDP/UTP,CDP/CTP (module M00052, complete in this genome)
(1) UMP <=> UDP. ATP + UMP <=> ADP + UDP (R00158, EC 2.7.4.14). Catalysed by UMP-CMP kinase: 120334005, 120336400; UMP-CMP kinase 2, mitochondrial: 120327944.
(2) UDP <=> UTP. ATP + UDP <=> ADP + UTP (R00156, EC 2.7.4.6). Catalysed by nucleoside-diphosphate kinase: 120328132, 120331101; adenylate/nucleoside-diphosphate kinase: 120338374.
(3) UTP => CTP. ATP + UTP + Ammonia <=> ADP + Orthophosphate + CTP (R00571, EC 6.3.4.2). Catalysed by CTP synthase: 120348504. Alternatively: ATP + UTP + L-Glutamine + H2O <=> ADP + Orthophosphate + CTP + L-Glutamate (R00573, EC 6.3.4.2). Catalysed by CTP synthase: 120348504.
(4) CTP <=> CDP. ATP + CDP <=> ADP + CTP (R00570, EC 2.7.4.6). Catalysed by nucleoside-diphosphate kinase: 120328132, 120331101; adenylate/nucleoside-diphosphate kinase: 120338374.

Deoxyribonucleotide biosynthesis, ADP/GDP/CDP/UDP => dATP/dGTP/dCTP/dUTP (module M00053, complete in this genome)
(1) ADP => dADP. dADP + Thioredoxin disulfide + H2O <=> Thioredoxin + ADP (R02017, EC 1.17.4.1). Catalysed by ribonucleoside-diphosphate reductase subunit M1: 120340964; ribonucleoside-diphosphate reductase subunit M2: 120329712, 120348609.
(2) dADP => dATP. ATP + dADP <=> ADP + dATP (R01137, EC 2.7.4.6). Catalysed by nucleoside-diphosphate kinase: 120328132, 120331101; adenylate/nucleoside-diphosphate kinase: 120338374.
(3) New starting compound: GDP => dGDP. dGDP + Thioredoxin disulfide + H2O <=> GDP + Thioredoxin (R02019, EC 1.17.4.1). Catalysed by ribonucleoside-diphosphate reductase subunit M1: 120340964; ribonucleoside-diphosphate reductase subunit M2: 120329712, 120348609.
(4) dGDP => dGTP. ATP + dGDP <=> ADP + dGTP (R01857, EC 2.7.4.6). Catalysed by nucleoside-diphosphate kinase: 120328132, 120331101; adenylate/nucleoside-diphosphate kinase: 120338374.
(5) New starting compound: CDP => dCDP. dCDP + Thioredoxin disulfide + H2O <=> Thioredoxin + CDP (R02024, EC 1.17.4.1). Catalysed by ribonucleoside-diphosphate reductase subunit M1: 120340964; ribonucleoside-diphosphate reductase subunit M2: 120329712, 120348609.
(6) dCDP <=> dCTP. ATP + dCDP <=> ADP + dCTP (R02326, EC 2.7.4.6). Catalysed by nucleoside-diphosphate kinase: 120328132, 120331101; adenylate/nucleoside-diphosphate kinase: 120338374.
(7) New starting compound: UDP => dUDP. Reaction R02018 (120340964, 120329712, 120348609), as in step 1 of module M00938.
(8) dUDP <=> dUTP. Reaction R02331 (120328132, 120331101, 120338374), as in step 2 of module M00938.

De novo pyrimidine biosynthesis, glutamine (+ PRPP) => UMP (module M00051, partly present)
(1) L-Glutamine => Carbamoyl phosphate. 2 ATP + L-Glutamine + HCO3- + H2O <=> 2 ADP + Orthophosphate + L-Glutamate + Carbamoyl phosphate (R00575, EC 6.3.5.5). Catalysed by carbamoyl-phosphate synthase / aspartate carbamoyltransferase / dihydroorotase: 120335598.
(2) Carbamoyl phosphate => N-Carbamoyl-L-aspartate. Carbamoyl phosphate + L-Aspartate <=> Orthophosphate + N-Carbamoyl-L-aspartate (R01397, EC 2.1.3.2). Catalysed by carbamoyl-phosphate synthase / aspartate carbamoyltransferase / dihydroorotase: 120335598.
(3) N-Carbamoyl-L-aspartate <=> (S)-Dihydroorotate. (S)-Dihydroorotate + H2O <=> N-Carbamoyl-L-aspartate (R01993, EC 3.5.2.3). Catalysed by carbamoyl-phosphate synthase / aspartate carbamoyltransferase / dihydroorotase: 120335598.
(4) (S)-Dihydroorotate <=> Orotate. (S)-Dihydroorotate + Quinone <=> Orotate + Hydroquinone (R01868, EC 1.3.5.2). Catalysed by dihydroorotate dehydrogenase: 120344004.
(5) Orotate + 5-Phospho-alpha-D-ribose 1-diphosphate <=> Orotidine 5'-phosphate. Orotidine 5'-phosphate + Diphosphate <=> Orotate + 5-Phospho-alpha-D-ribose 1-diphosphate (R01870, EC 2.4.2.10). Catalysed by uridine monophosphate synthetase: 120339528.
(6) Orotidine 5'-phosphate => UMP. Orotidine 5'-phosphate <=> UMP + CO2 (R00965, EC 4.1.1.23). Catalysed by uridine monophosphate synthetase: 120339528.

Further reactions
* UMP => Uridine. UMP + H2O <=> Uridine + Orthophosphate (R00963, EC 3.1.3.5). Catalysed by 5'-nucleotidase: 120327836, 120338722, 120344032.
* Uridine => UMP. ATP + Uridine <=> ADP + UMP (R00964, EC 2.7.1.48). Catalysed by uridine kinase: 120343926, 120345268.
* Uracil <=> Pseudouridine 5'-phosphate. Uracil + D-Ribose 5-phosphate <=> Pseudouridine 5'-phosphate + H2O (R01055, EC 4.2.1.70). Catalysed by pseudouridylate synthase / pseudouridine kinase: 120329521.
* Uridine => UMP. UTP + Uridine <=> UDP + UMP (R00967). Catalysed by uridine kinase: 120343926, 120345268.
* Uridine => UMP. GTP + Uridine <=> GDP + UMP (R00968, EC 2.7.1.48). Catalysed by uridine kinase: 120343926, 120345268.
* Uridine => UMP. ITP + Uridine <=> IDP + UMP (R00970). Catalysed by uridine kinase: 120343926, 120345268.
* Uridine <=> Uracil. Uridine + Orthophosphate <=> Uracil + alpha-D-Ribose 1-phosphate (R01876, EC 2.4.2.3). Catalysed by uridine phosphorylase: 120331497, 120331498, 120342808.
* Uridine => UMP. dGTP + Uridine <=> dGDP + UMP (R01880). Catalysed by uridine kinase: 120343926, 120345268.
* Uridine => UMP. dTTP + Uridine <=> dTDP + UMP (R02097). Catalysed by uridine kinase: 120343926, 120345268.
* Uridine => UMP. dCTP + Uridine <=> dCDP + UMP (R02327). Catalysed by uridine kinase: 120343926, 120345268.
* Uridine => UMP. dUTP + Uridine <=> dUDP + UMP (R02332). Catalysed by uridine kinase: 120343926, 120345268.
* UDP => UMP. UDP + H2O <=> UMP + Orthophosphate (R00155, EC 3.6.1.6). Catalysed by ectonucleoside triphosphate diphosphohydrolase 5/6: 120336934; soluble calcium-activated nucleotidase 1: 120335897, 120335901; ectonucleoside triphosphate diphosphohydrolase 4: 120344495.
* dUMP => dUDP. ATP + dUMP <=> ADP + dUDP (R02098, EC 2.7.4.9). Catalysed by dTMP kinase: 120332844.
* dUMP => Deoxyuridine. dUMP + H2O <=> Deoxyuridine + Orthophosphate (R02102, EC 3.1.3.5, 3.1.3.89). Catalysed by 5'-nucleotidase: 120327836, 120338722, 120344032; 5'-deoxynucleotidase: 120340100.
* Deoxyuridine => dUMP. ATP + Deoxyuridine <=> ADP + dUMP (R02099, EC 2.7.1.21). Catalysed by thymidine kinase: 120342857.
* Deoxyuridine <=> Uracil. Deoxyuridine + Orthophosphate <=> Uracil + 2-Deoxy-D-ribose 1-phosphate (R02484, EC 2.4.2.3). Catalysed by uridine phosphorylase: 120331497, 120331498, 120342808.
* dTMP => Thymidine. dTMP + H2O <=> Thymidine + Orthophosphate (R01569, EC 3.1.3.5, 3.1.3.89). Catalysed by 5'-nucleotidase: 120327836, 120338722, 120344032; 5'-deoxynucleotidase: 120340100.
* Thymidine => dTMP. ATP + Thymidine <=> ADP + dTMP (R01567, EC 2.7.1.21). Catalysed by thymidine kinase: 120342857.
* dTTP => dTMP. dTTP + H2O <=> dTMP + Diphosphate (R11323, EC 3.6.1.9). Catalysed by ectonucleotide pyrophosphatase/phosphodiesterase family member 1/3: 120333394, 120340932, 120341153, 120341301.
* UTP => UMP. UTP + H2O <=> UMP + Diphosphate (R00662, EC 3.6.1.9). Catalysed by ectonucleotide pyrophosphatase/phosphodiesterase family member 1/3: 120333394, 120340932, 120341153, 120341301.
* CTP => CMP. CTP + H2O <=> CMP + Diphosphate (R00515, EC 3.6.1.9). Catalysed by ectonucleotide pyrophosphatase/phosphodiesterase family member 1/3: 120333394, 120340932, 120341153, 120341301.
* Cytidine => CMP. ATP + Cytidine <=> ADP + CMP (R00513, EC 2.7.1.48). Catalysed by uridine kinase: 120343926, 120345268.
* CMP => Cytidine. CMP + H2O <=> Cytidine + Orthophosphate (R00511, EC 3.1.3.5, 3.1.3.91). Catalysed by 5'-nucleotidase: 120327836, 120338722, 120344032; 7-methylguanosine nucleotidase: 120337269.
* Cytidine => CMP. UTP + Cytidine <=> UDP + CMP (R00516). Catalysed by uridine kinase: 120343926, 120345268.
* CMP <=> CDP. ATP + CMP <=> ADP + CDP (R00512, EC 2.7.4.14). Catalysed by UMP-CMP kinase: 120334005, 120336400; UMP-CMP kinase 2, mitochondrial: 120327944.
* dCMP => dUMP. dCMP + H2O <=> dUMP + Ammonia (R01663, EC 3.5.4.12). Catalysed by dCMP deaminase: 120340581.
* dCMP => Deoxycytidine. dCMP + H2O <=> Deoxycytidine + Orthophosphate (R01664, EC 3.1.3.5, 3.1.3.89). Catalysed by 5'-nucleotidase: 120327836, 120338722, 120344032; 5'-deoxynucleotidase: 120340100.
* Deoxycytidine => dCMP. ATP + Deoxycytidine <=> ADP + dCMP (R01666, EC 2.7.1.74). Catalysed by deoxycitidine/deoxyadenosine/deoxyguanosine kinase: 120347662.
* dCMP <=> dCDP. ATP + dCMP <=> ADP + dCDP (R01665, EC 2.7.4.14). Catalysed by UMP-CMP kinase: 120334005, 120336400; UMP-CMP kinase 2, mitochondrial: 120327944.
* 2'-Deoxy-5-hydroxymethylcytidine-5'-diphosphate => 2'-Deoxy-5-hydroxymethylcytidine-5'-triphosphate. 2'-Deoxy-5-hydroxymethylcytidine-5'-diphosphate + ATP <=> 2'-Deoxy-5-hydroxymethylcytidine-5'-triphosphate + ADP (R00139, EC 2.7.4.6). Catalysed by nucleoside-diphosphate kinase: 120328132, 120331101.
* Deoxycytidine => Deoxyuridine. Deoxycytidine + H2O <=> Deoxyuridine + Ammonia (R02485, EC 3.5.4.5). Catalysed by cytidine deaminase: 120328481, 120331939.
* Cytidine => CMP. GTP + Cytidine <=> GDP + CMP (R00517, EC 2.7.1.48). Catalysed by uridine kinase: 120343926, 120345268.
* Cytidine => CMP. dATP + Cytidine <=> dADP + CMP (R01548). Catalysed by uridine kinase: 120343926, 120345268.
* Cytidine => Uridine. Cytidine + H2O <=> Uridine + Ammonia (R01878, EC 3.5.4.5). Catalysed by cytidine deaminase: 120328481, 120331939.
* Cytidine => CMP. dGTP + Cytidine <=> dGDP + CMP (R02091). Catalysed by uridine kinase: 120343926, 120345268.
* Cytidine => CMP. dCTP + Cytidine <=> dCDP + CMP (R02371). Catalysed by uridine kinase: 120343926, 120345268.
* Cytidine => CMP. dUTP + Cytidine <=> dUDP + CMP (R02372). Catalysed by uridine kinase: 120343926, 120345268.
* Pseudouridine => Pseudouridine 5'-phosphate. ATP + Pseudouridine <=> ADP + Pseudouridine 5'-phosphate (R03315, EC 2.7.1.83). Catalysed by pseudouridylate synthase / pseudouridine kinase: 120329521.

Modules complete in this genome
* Pyrimidine degradation, uracil => beta-alanine, thymine => 3-aminoisobutanoate (M00046)
* Pyrimidine ribonucleotide biosynthesis, UMP => UDP/UTP,CDP/CTP (M00052)
* Deoxyribonucleotide biosynthesis, ADP/GDP/CDP/UDP => dATP/dGTP/dCTP/dUTP (M00053)
* Pyrimidine deoxyribonucleotide biosynthesis, UDP => dTTP (M00938)
